Pathway: C5-Branched dibasic acid metabolism - Corallococcus exiguus
KEGG pathway cexi00660
Organism: Corallococcus exiguus (Prokaryotes > Bacteria > Myxococcota > Corallococcus)
Derived from the reference map by orthology, which does not show that the pathway is active here.
Class: Metabolism > Carbohydrate metabolism

## Reactions
Pyruvate => (S)-2-Acetolactate. (S)-2-Acetolactate + CO2 <=> 2 Pyruvate (R00226, EC 2.2.1.6). Catalysed by acetolactate synthase I/II/III large subunit: ACN6A2_05630, ACN6A2_36635.
Itaconate <=> Itaconyl-CoA. ATP + Itaconate + CoA <=> ADP + Orthophosphate + Itaconyl-CoA (R02404, EC 6.2.1.5). Catalysed by succinyl-CoA synthetase alpha subunit: sucD (ACN6A2_40000); succinyl-CoA synthetase beta subunit: sucC (ACN6A2_40005).
